N-acetylneuraminate degradation in Cryobacterium zongtaii

Class: Amino-sugar metabolism. Proteins placed by automatic annotation (unreviewed entries).

Sub-pathway: D-fructose 6-phosphate from N-acetylneuraminate
Step 3 of 5: N-acylglucosamine-6-phosphate 2-epimerase (EC 5.1.3.9). Genes: nanE (C3B61_12985, A0A2S3ZDC5), nanE (C3B61_08555, A0A2S3ZGV3)
  an N-acyl-D-glucosamine 6-phosphate = an N-acyl-D-mannosamine 6-phosphate [RHEA:23932]
